Mycobactin biosynthesis in Nocardia neocaledoniensis

Class: Siderophore biosynthesis. Proteins placed by automatic annotation (unreviewed entries).

Other members. Genes: DFR69_11170 (A0A317N727), DFR69_11084 (A0A317N8U8), DFR69_11351 (A0A317N9Q3), DFR69_10911 (A0A317N9V5), DFR69_10937 (A0A317NAU4), DFR69_103369 (A0A317NR44), DFR69_103410 (A0A317NR58), DFR69_103368 (A0A317NR86), DFR69_103411 (A0A317NS85), DFR69_103412 (A0A317NSF4), DFR69_10350 (A0A317NSP7), DFR69_103543 (A0A317NSU2), DFR69_103373 (A0A317NTX5), DFR69_103413 (A0A317NU14), DFR69_10234 (A0A317NUB5), DFR69_10364 (A0A317NUH9), DFR69_10265 (A0A317NVL1), DFR69_10280 (A0A317NVN7), DFR69_101574 (A0A317P460)
